Ascorbate and aldarate metabolism - Bradyrhizobium symbiodeficiens
KEGG pathway bsym00053
Organism: Bradyrhizobium symbiodeficiens (Prokaryotes > Bacteria > Alphaproteobacteria > Bradyrhizobium)
Projected from a reference pathway through KEGG orthologs, so not all of it need apply to this organism.
Class: Metabolism > Carbohydrate metabolism

## UDP-GlcA/GalA biosynthesis, UDP-Glc => UDP-GlcA => UDP-GalA (module M00999, complete in this genome)
(1) UDP-glucose => UDP-glucuronate. UDP-glucose + H2O + 2 NAD+ <=> UDP-glucuronate + 2 NADH + 2 H+ (R00286, EC 1.1.1.22). Catalysed by UDPglucose 6-dehydrogenase: CIT39_28765, CIT39_04825.
(2) UDP-glucuronate <=> UDP-D-galacturonate (R01385, EC 5.1.3.6). Catalysed by UDP-glucuronate 4-epimerase: CIT39_04810, CIT39_20870.

## Further reactions
  L-Gulonate <=> L-Gulono-1,4-lactone. L-Gulono-1,4-lactone + H2O <=> L-Gulonate (R02933, EC 3.1.1.17). Catalysed by gluconolactonase: CIT39_07710, CIT39_24350, CIT39_22640, CIT39_23080, CIT39_07745.
  L-Xylulose 5-phosphate => L-Ribulose 5-phosphate. L-Ribulose 5-phosphate <=> L-Xylulose 5-phosphate (R03244, EC 5.1.3.22). Catalysed by L-ribulose-5-phosphate 3-epimerase: CIT39_21135.
  L-Galactose => L-Galactono-1,4-lactone. L-Galactose + NAD+ <=> L-Galactono-1,4-lactone + NADH + H+ (R07675, EC 1.1.1.122). Catalysed by D-threo-aldose 1-dehydrogenase: CIT39_28915.
  D-Glucuronolactone <=> D-Glucarate. D-Glucuronolactone + NAD+ + 2 H2O <=> D-Glucarate + NADH + H+ (R02957, EC 1.2.1.3). Catalysed by aldehyde dehydrogenase (NAD+): CIT39_07740, CIT39_01850.
  D-Glucarate <=> 5-Dehydro-4-deoxy-D-glucarate. D-Glucarate <=> 5-Dehydro-4-deoxy-D-glucarate + H2O (R02752, EC 4.2.1.40). Catalysed by glucarate dehydratase: gudD (CIT39_20670).
  5-Dehydro-4-deoxy-D-glucarate <=> 2,5-Dioxopentanoate. 5-Dehydro-4-deoxy-D-glucarate <=> 2,5-Dioxopentanoate + H2O + CO2 (R02279, EC 4.2.1.41). Catalysed by 5-dehydro-4-deoxyglucarate dehydratase: kdgD (CIT39_20665).
  2,5-Dioxopentanoate <=> 2-Oxoglutarate. 2,5-Dioxopentanoate + NADP+ + H2O <=> 2-Oxoglutarate + NADPH + H+ (R00264, EC 1.2.1.3). Catalysed by aldehyde dehydrogenase (NAD+): CIT39_07740, CIT39_01850.
  D-Glucarate <=> 2-Dehydro-3-deoxy-D-glucarate. D-Glucarate <=> 2-Dehydro-3-deoxy-D-glucarate + H2O (R08056, EC 4.2.1.40). Catalysed by glucarate dehydratase: gudD.
  2-Dehydro-3-deoxy-L-arabinonate <=> 2,5-Dioxopentanoate. 2-Dehydro-3-deoxy-L-arabinonate <=> 2,5-Dioxopentanoate + H2O (R02278, EC 4.2.1.43). Catalysed by 2-keto-3-deoxy-L-arabinonate dehydratase: CIT39_28240.
  D-Galacturonate => D-Galactaro-1,5-lactone. D-Galacturonate + NAD+ <=> D-Galactaro-1,5-lactone + NADH + H+ (R10841, EC 1.1.1.203). Catalysed by uronate dehydrogenase: CIT39_07750.
  D-Galactarate <=> 5-Dehydro-4-deoxy-D-glucarate. D-Galactarate <=> 5-Dehydro-4-deoxy-D-glucarate + H2O (R05608, EC 4.2.1.42). Catalysed by galactarate dehydratase: garD (CIT39_20680).

## Modules complete in this genome
  UDP-GlcA/GalA biosynthesis, UDP-Glc => UDP-GlcA => UDP-GalA (M00999)
